L-methionine biosynthesis via salvage pathway in Posidoniimonas corsicana

Class: Amino-acid biosynthesis. Proteins placed by automatic annotation (unreviewed entries).

Sub-pathway: L-methionine from S-methyl-5-thio-alpha-D-ribose 1-phosphate
Step 1 of 6: S-methyl-5-thioribose-1-phosphate isomerase (EC 5.3.1.23). Genes: mtnA (KOR34_21690, A0A5C5VHR5)
  5-(methylsulfanyl)-alpha-D-ribose 1-phosphate = 5-(methylsulfanyl)-D-ribulose 1-phosphate [RHEA:19989]
Step 2 of 6: methylthioribulose 1-phosphate dehydratase (EC 4.2.1.109). Genes: mtnB (KOR34_46220, A0A5C5UY16)
  5-(methylsulfanyl)-D-ribulose 1-phosphate = 5-methylsulfanyl-2,3-dioxopentyl phosphate + H2O [RHEA:15549]
Step 3 of 6: acireductone synthase (EC 3.1.3.77). Genes: mtnC (KOR34_46200, A0A5C5UY23)
  5-methylsulfanyl-2,3-dioxopentyl phosphate + H2O = 1,2-dihydroxy-5-(methylsulfanyl)pent-1-en-3-one + phosphate [RHEA:21700]
Step 5 of 6: acireductone dioxygenase (Fe(2+)-requiring) (EC 1.13.11.54); acireductone dioxygenase (Ni(2+)-requiring) (EC 1.13.11.53). Genes: mtnD (KOR34_46210, A0A5C5V0J2)
  1,2-dihydroxy-5-(methylsulfanyl)pent-1-en-3-one + O2 = 4-methylsulfanyl-2-oxobutanoate + formate + 2 H(+) [RHEA:24504]
  1,2-dihydroxy-5-(methylsulfanyl)pent-1-en-3-one + O2 = 3-(methylsulfanyl)propanoate + CO + formate + 2 H(+) [RHEA:14161]
